D-glucarate degradation in Paenibacillus lentus

Class: Carbohydrate acid metabolism. Proteins placed by automatic annotation (unreviewed entries).

Sub-pathway: 2,5-dioxopentanoate from D-glucarate
Step 1 of 2: glucarate dehydratase (EC 4.2.1.40). Genes: gudD (EIM92_04950, A0A3S8RRW7)
  D-glucarate = 5-dehydro-4-deoxy-D-glucarate + H2O [RHEA:14573]
